Organism: Homo sapiens

Components:
RAB38 (Ras-related protein Rab-38, UniProt P57729)
RAB32 (Ras-related protein Rab-32, UniProt Q13637)

hu.MAP: huMAP3_01153.1
Evidence: machine learning method evidence used in automatic assertion (ECO:0008004)

Complex: Predicted complex RAB32-RAB38
Complex Portal accession: CPX-11973